Heme A biosynthesis in Methylobacterium radiodurans

Class: Porphyrin-containing compound metabolism. Proteins placed by automatic annotation (unreviewed entries).

Sub-pathway: heme A from heme O
Step 1 of 1: heme a synthase (EC 1.17.99.9). Genes: ctaA (DK427_21310, A0A2U8VW00)
  Fe(II)-heme o + 2 A + H2O = Fe(II)-heme a + 2 AH2 [RHEA:63388]
